Cell cycle organisation > mitosis and meiosis > meiotic recombination > meiotic crossover > class II interference-insensitive crossover pathway > MUS81-independent pathway > crosslink repair helicase (HRQ1)
Schrenkiella parvula, MapMan bin assignment (PLAZA 5.0)

Identifier: 13.3.5.5.2.2.3
Parent bin: Cell cycle organisation > mitosis and meiosis > meiotic recombination > meiotic crossover > class II interference-insensitive crossover pathway > MUS81-independent pathway

Genes assigned to this bin (1):
- Sp6g34850
